Organism: Pseudomonas laurentiana. Proteins placed by automatic annotation (unreviewed entries).

Sub-pathway: thiamine phosphate from 4-amino-2-methyl-5-diphosphomethylpyrimidine and 4-methyl-5-(2-phosphoethyl)-thiazole
Step 1 of 1: thiamine phosphate synthase (EC 2.5.1.3). Genes: thiE (G3O07_04480, A0A6I5RN64)
  4-methyl-5-(2-phosphooxyethyl)-thiazole + 4-amino-2-methyl-5-(diphosphooxymethyl)pyrimidine + H(+) = thiamine phosphate + diphosphate [RHEA:22328]
  2-(2-carboxy-4-methylthiazol-5-yl)ethyl phosphate + 4-amino-2-methyl-5-(diphosphooxymethyl)pyrimidine + 2 H(+) = thiamine phosphate + CO2 + diphosphate [RHEA:47848]
  2-[(2R,5Z)-2-carboxy-4-methylthiazol-5(2H)-ylidene]ethyl phosphate + 4-amino-2-methyl-5-(diphosphooxymethyl)pyrimidine + 2 H(+) = thiamine phosphate + CO2 + diphosphate [RHEA:47844]

Sub-pathway: thiamine diphosphate from thiamine phosphate
Step 1 of 1: thiamine-phosphate kinase (EC 2.7.4.16). Genes: thiL (G3O07_15020, A0A6I5RRS8)
  thiamine phosphate + ATP = thiamine diphosphate + ADP [RHEA:15913]

Not placed at a step:
Member: thiazole synthase (EC 2.8.1.10). Genes: thiG (G3O07_14605, A0A6I5RSG8)
  [ThiS sulfur-carrier protein]-C-terminal-Gly-aminoethanethioate + 2-iminoacetate + 1-deoxy-D-xylulose 5-phosphate = [ThiS sulfur-carrier protein]-C-terminal Gly-Gly + 2-[(2R,5Z)-2-carboxy-4-methylthiazol-5(2H)-ylidene]ethyl phosphate + 2 H2O + H(+) [RHEA:26297]
Other members. Genes: G3O07_04485 (A0A6I5RMZ4), thiO (G3O07_04970, A0A6I5RNQ1)

Pathway: thiamine diphosphate biosynthesis (cofactor biosynthesis) in Pseudomonas laurentiana.
